Pyridoxal 5'-phosphate salvage in Paraburkholderia solisilvae

Class: Cofactor metabolism. Proteins placed by automatic annotation (unreviewed entries).

Sub-pathway: pyridoxal 5'-phosphate from pyridoxal
Step 1 of 1: pyridoxal kinase (EC 2.7.1.35). Genes: pdxY (LMG29739_01569, A0A6J5DEI0)
  pyridoxal + ATP = pyridoxal 5'-phosphate + ADP + H(+) [RHEA:10224]

Sub-pathway: pyridoxal 5'-phosphate from pyridoxine 5'-phosphate
Step 1 of 1: pyridoxal 5'-phosphate synthase (EC 1.4.3.5). Genes: pdxH (LMG29739_02371, A0A6J5DP63)
  pyridoxine 5'-phosphate + O2 = pyridoxal 5'-phosphate + H2O2 [RHEA:15149]
  pyridoxamine 5'-phosphate + O2 + H2O = pyridoxal 5'-phosphate + H2O2 + NH4(+) [RHEA:15817]
